Purine nucleoside salvage in Aquimarina amphilecti

Class: Purine metabolism. Proteins placed by automatic annotation (unreviewed entries).

Other members. Genes: SAMN04487910_2848 (A0A1H7RU18)
